Organism: Donacobius atricapilla. Proteins placed by automatic annotation (unreviewed entries).

Member: carnitine O-palmitoyltransferase (EC 2.3.1.21). Genes: Cpt1a (DONATR_R09457, A0A851JGA5)
  (R)-carnitine + hexadecanoyl-CoA = O-hexadecanoyl-(R)-carnitine + CoA [RHEA:12661]
Member: carnitine O-palmitoyltransferase (EC 2.3.1.21); carnitine O-octanoyltransferase (EC 2.3.1.137). Genes: Cpt2 (DONATR_R09037, A0A851JRP4)
  (R)-carnitine + hexadecanoyl-CoA = O-hexadecanoyl-(R)-carnitine + CoA [RHEA:12661]
  octanoyl-CoA + (R)-carnitine = O-octanoyl-(R)-carnitine + CoA [RHEA:17177]
  4,8-dimethylnonanoyl-CoA + (R)-carnitine = O-4,8-dimethylnonanoyl-(R)-carnitine + CoA [RHEA:44860]
  decanoyl-CoA + (R)-carnitine = O-decanoyl-(R)-carnitine + CoA [RHEA:44828]
  (R)-carnitine + octadecanoyl-CoA = O-octadecanoyl-(R)-carnitine + CoA [RHEA:44840]
  tetradecanoyl-CoA + (R)-carnitine = O-tetradecanoyl-(R)-carnitine + CoA [RHEA:44832]
  dodecanoyl-CoA + (R)-carnitine = O-dodecanoyl-R-carnitine + CoA [RHEA:40279]
  eicosanoyl-CoA + (R)-carnitine = O-eicosanoyl-(R)-carnitine + CoA [RHEA:44844]
  (5Z)-tetradecenoyl-CoA + (R)-carnitine = O-(5Z)-tetradecenoyl-(R)-carnitine + CoA [RHEA:44852]
  (9Z)-tetradecenoyl-CoA + (R)-carnitine = O-(9Z)-tetradecenoyl-(R)-carnitine + CoA [RHEA:44848]
  (R)-carnitine + (9Z)-octadecenoyl-CoA = O-(9Z)-octadecenoyl-(R)-carnitine + CoA [RHEA:44856]
Member: enoyl-CoA hydratase (EC 4.2.1.17); long-chain-3-hydroxyacyl-CoA dehydrogenase (EC 1.1.1.211). Genes: Hadha (DONATR_R07345, A0A851IYU2)
  a (3S)-3-hydroxyacyl-CoA = a (2E)-enoyl-CoA + H2O [RHEA:16105]
  a 4-saturated-(3S)-3-hydroxyacyl-CoA = a (3E)-enoyl-CoA + H2O [RHEA:20724]
  (3S)-hydroxyhexadecanoyl-CoA + NAD(+) = 3-oxohexadecanoyl-CoA + NADH + H(+) [RHEA:31159]
  (3S)-hydroxydecanoyl-CoA + NAD(+) = 3-oxodecanoyl-CoA + NADH + H(+) [RHEA:31187]
  (3S)-hydroxyoctanoyl-CoA + NAD(+) = 3-oxooctanoyl-CoA + NADH + H(+) [RHEA:31195]
  (3S)-hydroxyhexadecanoyl-CoA = (2E)-hexadecenoyl-CoA + H2O [RHEA:31163]
  (3S)-3-hydroxydodecanoyl-CoA = (2E)-dodecenoyl-CoA + H2O [RHEA:31075]
  (3S)-hydroxyoctanoyl-CoA = (2E)-octenoyl-CoA + H2O [RHEA:31199]
  (3S)-3-hydroxydodecanoyl-CoA + NAD(+) = 3-oxododecanoyl-CoA + NADH + H(+) [RHEA:31179]
  (3S)-hydroxytetradecanoyl-CoA + NAD(+) = 3-oxotetradecanoyl-CoA + NADH + H(+) [RHEA:31167]
  1'-[1,2-di-(9Z,12Z-octadecadienoyl)-sn-glycero-3-phospho]-3'-[1-(9Z,12Z-octadecadienoyl)-sn-glycero-3-phospho]-glycerol + (9Z)-octadecenoyl-CoA = 1'-[1,2-di-(9Z,12Z-octadecadienoyl)-sn-glycero-3-phospho]-3'-[1-(9Z,12Z-octadecadienoyl)-2-(9Z-octadecenoyl)-sn-glycero-3-phospho]-glycerol + CoA [RHEA:43676]
  1'-[1,2-di-(9Z,12Z-octadecadienoyl)-sn-glycero-3-phospho]-3'-[1-(9Z,12Z-octadecadienoyl)-sn-glycero-3-phospho]-glycerol + hexadecanoyl-CoA = 1'-[1,2-di-(9Z,12Z-octadecadienoyl)-sn-glycero-3-phospho]-3'-[1-(9Z,12Z-octadecadienoyl)-2-hexadecanoyl-sn-glycero-3-phospho]-glycerol + CoA [RHEA:43680]
  1'-[1,2-di-(9Z,12Z-octadecadienoyl)-sn-glycero-3-phospho]-3'-[1-(9Z,12Z-octadecadienoyl)-sn-glycero-3-phospho]-glycerol + (9Z,12Z)-octadecadienoyl-CoA = 1',3'-bis-[1,2-di-(9Z,12Z-octadecadienoyl)-sn-glycero-3-phospho]-glycerol + CoA [RHEA:43672]
  a long-chain (3S)-3-hydroxy fatty acyl-CoA + NAD(+) = a long-chain 3-oxo-fatty acyl-CoA + NADH + H(+) [RHEA:52656]
Member: carnitine O-octanoyltransferase (EC 2.3.1.137). Genes: Crot (DONATR_R14013, A0A851JZF2)
  octanoyl-CoA + (R)-carnitine = O-octanoyl-(R)-carnitine + CoA [RHEA:17177]
  4,8-dimethylnonanoyl-CoA + (R)-carnitine = O-4,8-dimethylnonanoyl-(R)-carnitine + CoA [RHEA:44860]
Other members. Genes: Hsd17b4 (DONATR_R01089, A0A851JGJ2)

Pathway: fatty acid beta-oxidation (lipid metabolism) in Donacobius atricapilla.
